Regulon: Glyma.20G160200 targets
Species: Glycine max
Database: PlantRegMap
Method: promoter motif matches that lie in conserved elements or pass the FunTFBS conservation filter

Targets with a functional binding site (FunTFBS) (41):
Glyma.01G124900, Glyma.01G224900, Glyma.03G048000, Glyma.03G057200, Glyma.03G166400, Glyma.03G237000, Glyma.04G064100, Glyma.04G201100, Glyma.05G019400, Glyma.05G076900, Glyma.06G248200, Glyma.07G007700, Glyma.07G103900, Glyma.07G152100, Glyma.07G236600, Glyma.08G116500, Glyma.08G163000, Glyma.08G163100, Glyma.09G028900, Glyma.09G130900, Glyma.10G222300, Glyma.10G229800, Glyma.10G287400, Glyma.11G013200, Glyma.11G013300,
Glyma.12G115600, Glyma.12G238700, Glyma.13G173000, Glyma.13G204400, Glyma.14G130300, Glyma.15G043000, Glyma.15G092100, Glyma.15G116100, Glyma.15G134700, Glyma.15G145200, Glyma.16G022600, Glyma.16G027700, Glyma.18G006900, Glyma.18G211500, Glyma.18G296900, Glyma.19G167500

Targets with a motif in a conserved element (292):
Glyma.01G026700, Glyma.01G028400, Glyma.01G047700, Glyma.01G051000, Glyma.01G078700, Glyma.01G096300, Glyma.01G104900, Glyma.01G120500, Glyma.01G136300, Glyma.01G164000, Glyma.01G190600, Glyma.01G204800, Glyma.01G205100, Glyma.02G009100, Glyma.02G054500, Glyma.02G066200, Glyma.02G107100, Glyma.02G149000, Glyma.02G206300, Glyma.02G236400, Glyma.02G244000, Glyma.02G260900, Glyma.03G010400, Glyma.03G041300, Glyma.03G084900,
Glyma.03G102300, Glyma.03G137600, Glyma.03G146300, Glyma.03G175800, Glyma.03G197700, Glyma.03G223500, Glyma.03G226600, Glyma.03G241800, Glyma.03G255000, Glyma.04G015700, Glyma.04G024200, Glyma.04G037500, Glyma.04G054200, Glyma.04G060400, Glyma.04G083300, Glyma.04G105300, Glyma.04G140700, Glyma.04G141200, Glyma.04G166500, Glyma.04G183400, Glyma.04G214700, Glyma.04G233800, Glyma.04G238800, Glyma.05G007100, Glyma.05G051700,
Glyma.05G062300, Glyma.05G070800, Glyma.05G115300, Glyma.05G160000, Glyma.05G171600, Glyma.05G183600, Glyma.05G199500, Glyma.05G207000, Glyma.05G207100, Glyma.05G223500, Glyma.05G244700, Glyma.06G015500, Glyma.06G015700, Glyma.06G018000, Glyma.06G023100, Glyma.06G024400, Glyma.06G038400, Glyma.06G048000, Glyma.06G054500, Glyma.06G067700, Glyma.06G098700, Glyma.06G112500, Glyma.06G133700, Glyma.06G173400, Glyma.06G182800,
Glyma.06G187700, Glyma.06G207400, Glyma.06G227300, Glyma.06G241500, Glyma.06G243500, Glyma.06G281400, Glyma.06G282300, Glyma.06G283100, Glyma.06G298500, Glyma.07G008300, Glyma.07G008900, Glyma.07G013800, Glyma.07G034600, Glyma.07G071700, Glyma.07G108700, Glyma.07G159500, Glyma.07G167200, Glyma.07G167300, Glyma.07G212800, Glyma.07G233400, Glyma.07G238800, Glyma.07G259100, Glyma.07G272400, Glyma.08G007000, Glyma.08G036500,
Glyma.08G037700, Glyma.08G054400, Glyma.08G113200, Glyma.08G122400, Glyma.08G141400, Glyma.08G162700, Glyma.08G180900, Glyma.08G199000, Glyma.08G222700, Glyma.08G240100, Glyma.08G271700, Glyma.08G284200, Glyma.08G285100, Glyma.08G311800, Glyma.08G317300, Glyma.08G317800, Glyma.09G010600, Glyma.09G011400, Glyma.09G012000, Glyma.09G038400, Glyma.09G095900, Glyma.09G102900, Glyma.09G133900, Glyma.09G143900, Glyma.09G157300,
Glyma.09G177500, Glyma.09G195800, Glyma.09G218900, Glyma.09G244100, Glyma.10G019500, Glyma.10G044200, Glyma.10G066800, Glyma.10G078500, Glyma.10G095800, Glyma.10G097700, Glyma.10G099000, Glyma.10G147500, Glyma.10G147600, Glyma.10G157900, Glyma.10G171800, Glyma.10G194500, Glyma.10G194800, Glyma.10G201600, Glyma.10G227800, Glyma.10G237100, Glyma.10G241000, Glyma.10G243700, Glyma.10G246300, Glyma.10G252300, Glyma.10G257200,
Glyma.10G260700, Glyma.10G263600, Glyma.10G285500, Glyma.11G038300, Glyma.11G049400, Glyma.11G059700, Glyma.11G079500, Glyma.11G082600, Glyma.11G086600, Glyma.11G099000, Glyma.11G111300, Glyma.11G123800, Glyma.11G131900, Glyma.11G160000, Glyma.11G222300, Glyma.11G247700, Glyma.11G250000, Glyma.12G014600, Glyma.12G023500, Glyma.12G038800, Glyma.12G048400, Glyma.12G055800, Glyma.12G060800, Glyma.12G067900, Glyma.12G106800,
Glyma.12G121500, Glyma.12G127200, Glyma.12G192300, Glyma.12G203600, Glyma.12G204600, Glyma.12G205800, Glyma.12G207000, Glyma.12G207100, Glyma.12G226800, Glyma.13G001400, Glyma.13G035900, Glyma.13G047400, Glyma.13G060600, Glyma.13G114200, Glyma.13G126100, Glyma.13G157200, Glyma.13G184600, Glyma.13G212200, Glyma.13G231200, Glyma.13G242700, Glyma.13G300600, Glyma.13G304200, Glyma.13G333600, Glyma.13G360100, Glyma.13G364600,
Glyma.14G016400, Glyma.14G066000, Glyma.14G093900, Glyma.14G098600, Glyma.14G152200, Glyma.14G161700, Glyma.14G206200, Glyma.15G000600, Glyma.15G009200, Glyma.15G018200, Glyma.15G070800, Glyma.15G097300, Glyma.15G116000, Glyma.15G116700, Glyma.15G147900, Glyma.15G149800, Glyma.15G153200, Glyma.15G196900, Glyma.15G204800, Glyma.15G217800, Glyma.15G219900, Glyma.15G225000, Glyma.15G225400, Glyma.15G232900, Glyma.16G030400,
Glyma.16G037100, Glyma.16G053800, Glyma.16G068900, Glyma.16G083800, Glyma.16G097900, Glyma.16G114700, Glyma.16G116400, Glyma.16G147500, Glyma.17G026100, Glyma.17G045800, Glyma.17G052400, Glyma.17G058700, Glyma.17G106700, Glyma.17G123100, Glyma.17G142100, Glyma.17G146100, Glyma.17G147100, Glyma.17G162500, Glyma.17G176700, Glyma.17G203100, Glyma.17G219800, Glyma.17G226100, Glyma.17G248900, Glyma.18G041300, Glyma.18G068500,
Glyma.18G096700, Glyma.18G105000, Glyma.18G122000, Glyma.18G128600, Glyma.18G140500, Glyma.18G155400, Glyma.18G186200, Glyma.18G187000, Glyma.18G222400, Glyma.18G273300, Glyma.18G291600, Glyma.18G292700, Glyma.19G017900, Glyma.19G040000, Glyma.19G057600, Glyma.19G062000, Glyma.19G072700, Glyma.19G095400, Glyma.19G111000, Glyma.19G137500, Glyma.19G140500, Glyma.19G149600, Glyma.19G195600, Glyma.19G219700, Glyma.19G223600,
Glyma.19G234900, Glyma.19G252600, Glyma.19G264200, Glyma.20G015500, Glyma.20G075900, Glyma.20G110800, Glyma.20G134000, Glyma.20G153600, Glyma.20G162000, Glyma.20G187600, Glyma.20G195100, Glyma.20G227500, Glyma.U014800, Glyma.U018500, Glyma.U035900, Glyma.U044800, Glyma.U045200
